Lipoic acid metabolism - Vibrio ruber
KEGG pathway vru00785
Organism: Vibrio ruber (Prokaryotes > Bacteria > other Gammaproteobacteria > Vibrio)
The steps and any description are KEGG's general ones. This genome's genes are matched to them by orthology.
Class: Metabolism > Metabolism of cofactors and vitamins

Pyruvate oxidation, pyruvate => acetyl-CoA (module M00307, complete in this genome):
Step 1: Pyruvate + Thiamin diphosphate => 2-(alpha-Hydroxyethyl)thiamine diphosphate. Pyruvate + Thiamin diphosphate <=> 2-(alpha-Hydroxyethyl)thiamine diphosphate + CO2 (R00014, EC 1.2.4.1). Catalysed by pyruvate dehydrogenase E1 component: aceE (RND59_03375).
Step 2: 2-(alpha-Hydroxyethyl)thiamine diphosphate + Enzyme N6-(lipoyl)lysine <=> [Dihydrolipoyllysine-residue acetyltransferase] S-acetyldihydrolipoyllysine + Thiamin diphosphate (R03270, EC 1.2.4.1). Catalysed by pyruvate dehydrogenase E1 component: aceE.
Step 3: [Dihydrolipoyllysine-residue acetyltransferase] S-acetyldihydrolipoyllysine => Acetyl-CoA + Enzyme N6-(dihydrolipoyl)lysine. Acetyl-CoA + Enzyme N6-(dihydrolipoyl)lysine <=> CoA + [Dihydrolipoyllysine-residue acetyltransferase] S-acetyldihydrolipoyllysine (R02569, EC 2.3.1.12). Catalysed by pyruvate dehydrogenase E2 component (dihydrolipoyllysine-residue acetyltransferase): aceF (RND59_03370).
  Alternative to steps 1-3: Pyruvate => Acetyl-CoA. Pyruvate + CoA + NAD+ <=> Acetyl-CoA + CO2 + NADH + H+ (R00209, EC 1.2.1.104). Catalysed by pyruvate dehydrogenase E1 component: aceE; dihydrolipoyl dehydrogenase: lpdA (RND59_03365); pyruvate dehydrogenase E2 component (dihydrolipoyllysine-residue acetyltransferase): aceF.
Step 4: Enzyme N6-(dihydrolipoyl)lysine <=> Enzyme N6-(lipoyl)lysine. Enzyme N6-(dihydrolipoyl)lysine + NAD+ <=> Enzyme N6-(lipoyl)lysine + NADH + H+ (R07618, EC 1.8.1.4). Catalysed by dihydrolipoyl dehydrogenase: lpdA.

Lipoic acid biosynthesis, plants and bacteria, octanoyl-ACP => dihydrolipoyl-E2/H (module M00881, complete in this genome):
Step 1: Octanoyl-[acp] => [Lipoyl-carrier protein E2]-N6-octanoyl-L-lysine. Octanoyl-[acp] + Lipoyl-carrier protein E2 <=> [Lipoyl-carrier protein E2]-N6-octanoyl-L-lysine + Acyl-carrier protein (R12427, EC 2.3.1.181). Catalysed by lipoyl(octanoyl) transferase: lipB (RND59_01425).
Step 2: [Lipoyl-carrier protein E2]-N6-octanoyl-L-lysine => Enzyme N6-(dihydrolipoyl)lysine. [Lipoyl-carrier protein E2]-N6-octanoyl-L-lysine + [Fe-S] cluster scaffold protein carrying a [4Fe-4S]2+ cluster + 2 S-Adenosyl-L-methionine + 2 Reduced [2Fe-2S] ferredoxin + 8 H+ <=> Enzyme N6-(dihydrolipoyl)lysine + [Fe-S] cluster scaffold protein + 2 Hydrogen sulfide + 4 Fe2+ + 2 L-Methionine + 2 5'-Deoxyadenosine + 2 Oxidized [2Fe-2S] ferredoxin (R12423, EC 2.8.1.8). Catalysed by lipoyl synthase: lipA (RND59_01430).
Step 3: From the substrate of step 1: Octanoyl-[acp] => [Glycine cleavage system H]-N6-octanoyl-L-lysine. Octanoyl-[acp] + Glycine cleavage system H <=> [Glycine cleavage system H]-N6-octanoyl-L-lysine + Acyl-carrier protein (R12428, EC 2.3.1.181). Catalysed by lipoyl(octanoyl) transferase: lipB.
Step 4: [Glycine cleavage system H]-N6-octanoyl-L-lysine => Dihydrolipoylprotein. [Glycine cleavage system H]-N6-octanoyl-L-lysine + [Fe-S] cluster scaffold protein carrying a [4Fe-4S]2+ cluster + 2 S-Adenosyl-L-methionine + 2 Reduced [2Fe-2S] ferredoxin + 8 H+ <=> Dihydrolipoylprotein + [Fe-S] cluster scaffold protein + 2 Hydrogen sulfide + 4 Fe2+ + 2 L-Methionine + 2 5'-Deoxyadenosine + 2 Oxidized [2Fe-2S] ferredoxin (R12424, EC 2.8.1.8). Catalysed by lipoyl synthase: lipA.

Glycine cleavage system (module M00621, complete in this genome):
Step 1: Glycine + Lipoylprotein <=> [Protein]-S8-aminomethyldihydrolipoyllysine + CO2 (R03425, EC 1.4.4.2). Catalysed by glycine cleavage system P protein (glycine dehydrogenase): gcvP (RND59_16110).
Step 2: [Protein]-S8-aminomethyldihydrolipoyllysine + Tetrahydrofolate <=> Dihydrolipoylprotein + 5,10-Methylenetetrahydrofolate + Ammonia (R04125, EC 2.1.2.10). Catalysed by glycine cleavage system T protein (aminomethyltransferase): gcvT (RND59_16095).
Step 3: Dihydrolipoylprotein <=> Lipoylprotein. Dihydrolipoylprotein + NAD+ <=> Lipoylprotein + NADH + H+ (R03815, EC 1.8.1.4). Catalysed by dihydrolipoyl dehydrogenase: lpdA.
Step 4: From the substrate of step 2: Glycine + Tetrahydrofolate => Ammonia + 5,10-Methylenetetrahydrofolate. Glycine + Tetrahydrofolate + NAD+ <=> 5,10-Methylenetetrahydrofolate + Ammonia + CO2 + NADH + H+ (R01221, EC 1.4.1.27). Catalysed by glycine cleavage system P protein (glycine dehydrogenase): gcvP; dihydrolipoyl dehydrogenase: lpdA; glycine cleavage system T protein (aminomethyltransferase): gcvT; glycine cleavage system H protein: gcvH (RND59_16105).

Further reactions:
  2-Oxoglutarate + Thiamin diphosphate => 3-Carboxy-1-hydroxypropyl-ThPP. 2-Oxoglutarate + Thiamin diphosphate <=> 3-Carboxy-1-hydroxypropyl-ThPP + CO2 (R00621, EC 1.2.4.2). Catalysed by 2-oxoglutarate dehydrogenase E1 component: sucA (RND59_11060).
  3-Carboxy-1-hydroxypropyl-ThPP + Enzyme N6-(lipoyl)lysine <=> [Dihydrolipoyllysine-residue succinyltransferase] S-succinyldihydrolipoyllysine + Thiamin diphosphate (R03316, EC 1.2.4.2). Catalysed by 2-oxoglutarate dehydrogenase E1 component: sucA.
  [Dihydrolipoyllysine-residue succinyltransferase] S-glutaryldihydrolipoyllysine => Enzyme N6-(dihydrolipoyl)lysine + Glutaryl-CoA. Glutaryl-CoA + Enzyme N6-(dihydrolipoyl)lysine <=> CoA + [Dihydrolipoyllysine-residue succinyltransferase] S-glutaryldihydrolipoyllysine (R02571, EC 2.3.1.61). Catalysed by 2-oxoglutarate dehydrogenase E2 component (dihydrolipoamide succinyltransferase): odhB (RND59_11065).
  [Dihydrolipoyllysine-residue succinyltransferase] S-succinyldihydrolipoyllysine => Succinyl-CoA + Enzyme N6-(dihydrolipoyl)lysine. Succinyl-CoA + Enzyme N6-(dihydrolipoyl)lysine <=> CoA + [Dihydrolipoyllysine-residue succinyltransferase] S-succinyldihydrolipoyllysine (R02570, EC 2.3.1.61). Catalysed by 2-oxoglutarate dehydrogenase E2 component (dihydrolipoamide succinyltransferase): odhB.

Modules complete in this genome:
  Glycine cleavage system (M00621)
  Pyruvate oxidation, pyruvate => acetyl-CoA (M00307)
  Lipoic acid biosynthesis, plants and bacteria, octanoyl-ACP => dihydrolipoyl-E2/H (M00881)
